Selenocysteinyl-tRNA(Sec) biosynthesis in Marinobacterium mangrovicola

Class: Aminoacyl-tRNA biosynthesis. Proteins placed by automatic annotation (unreviewed entries).

Sub-pathway: L-seryl-tRNA(Sec) from L-serine and tRNA(Sec)
Step 1 of 1: serine--tRNA ligase (EC 6.1.1.11). Genes: serS (CLV83_1483, A0A4R1GLF0)
  tRNA(Ser) + L-serine + ATP = L-seryl-tRNA(Ser) + AMP + diphosphate + H(+) [RHEA:12292]
  tRNA(Sec) + L-serine + ATP = L-seryl-tRNA(Sec) + AMP + diphosphate + H(+) [RHEA:42580]
